Novobiocin biosynthesis - Cedecea neteri SSMD04
KEGG pathway cnt00401
Organism: Cedecea neteri SSMD04 (Prokaryotes > Bacteria > Enterobacteria > Cedecea)
The steps and any description are KEGG's general ones. This genome's genes are matched to them by orthology.
Class: Metabolism > Biosynthesis of other secondary metabolites

Reactions
- L-Tyrosine <=> 3-(4-Hydroxyphenyl)pyruvate. L-Tyrosine + 2-Oxoglutarate <=> 3-(4-Hydroxyphenyl)pyruvate + L-Glutamate (R00734, EC 2.6.1.1, 2.6.1.57, 2.6.1.9). Catalysed by aspartate aminotransferase: JT31_05090; histidinol-phosphate aminotransferase: JT31_20560; aromatic-amino-acid transaminase: JT31_10985.
- Prephenate => 3-(4-Hydroxyphenyl)pyruvate. Prephenate + NAD+ <=> 3-(4-Hydroxyphenyl)pyruvate + CO2 + NADH + H+ (R01728, EC 1.3.1.12). Catalysed by chorismate mutase / prephenate dehydrogenase: tyrA (JT31_17260).
